Protein homeostasis > ubiquitin-proteasome system > ubiquitin-fold protein conjugation > ubiquitin conjugation (ubiquitylation) > ubiquitin-ligase E3 activities > RING-domain E3 ligase activities > RING-H2-class ligase activities
Fragaria vesca, MapMan bin assignment (PLAZA 5.0)

Identifier: 19.2.2.1.4.3.3
Parent bin: Protein homeostasis > ubiquitin-proteasome system > ubiquitin-fold protein conjugation > ubiquitin conjugation (ubiquitylation) > ubiquitin-ligase E3 activities > RING-domain E3 ligase activities
Child terms with annotated genes: Protein homeostasis > ubiquitin-proteasome system > ubiquitin-fold protein conjugation > ubiquitin conjugation (ubiquitylation) > ubiquitin-ligase E3 activities > RING-domain E3 ligase activities > RING-H2-class ligase activities > ATL-subclass ligase (45); Protein homeostasis > ubiquitin-proteasome system > ubiquitin-fold protein conjugation > ubiquitin conjugation (ubiquitylation) > ubiquitin-ligase E3 activities > RING-domain E3 ligase activities > RING-H2-class ligase activities > BTL-subclass ligase (8); Protein homeostasis > ubiquitin-proteasome system > ubiquitin-fold protein conjugation > ubiquitin conjugation (ubiquitylation) > ubiquitin-ligase E3 activities > RING-domain E3 ligase activities > RING-H2-class ligase activities > CTL-subclass ligase (11); Protein homeostasis > ubiquitin-proteasome system > ubiquitin-fold protein conjugation > ubiquitin conjugation (ubiquitylation) > ubiquitin-ligase E3 activities > RING-domain E3 ligase activities > RING-H2-class ligase activities > ubiquitin protein ligase (BRIZ) (2); Protein homeostasis > ubiquitin-proteasome system > ubiquitin-fold protein conjugation > ubiquitin conjugation (ubiquitylation) > ubiquitin-ligase E3 activities > RING-domain E3 ligase activities > RING-H2-class ligase activities > ubiquitin protein ligase (RIN) (1); Protein homeostasis > ubiquitin-proteasome system > ubiquitin-fold protein conjugation > ubiquitin conjugation (ubiquitylation) > ubiquitin-ligase E3 activities > RING-domain E3 ligase activities > RING-H2-class ligase activities > ubiquitin protein ligase (RFI2) (1); Protein homeostasis > ubiquitin-proteasome system > ubiquitin-fold protein conjugation > ubiquitin conjugation (ubiquitylation) > ubiquitin-ligase E3 activities > RING-domain E3 ligase activities > RING-H2-class ligase activities > ubiquitin protein ligase (RIE1) (7); Protein homeostasis > ubiquitin-proteasome system > ubiquitin-fold protein conjugation > ubiquitin conjugation (ubiquitylation) > ubiquitin-ligase E3 activities > RING-domain E3 ligase activities > RING-H2-class ligase activities > ubiquitin protein ligase (BRH) (2)

Protein homeostasis > ubiquitin-proteasome system > ubiquitin-fold protein conjugation > ubiquitin conjugation (ubiquitylation) > ubiquitin-ligase E3 activities > RING-domain E3 ligase activities > RING-H2-class ligase activities > ATL-subclass ligase (45):
- FvH4_6g27024
- FvH4_6g09940
- FvH4_6g14040
- FvH4_1g11120
- FvH4_6g14030
- FvH4_5g22340
- FvH4_6g05450
- FvH4_7g08860
- FvH4_5g11670
- FvH4_7g05260
- FvH4_1g15850
- FvH4_1g23480
- FvH4_1g08250
- FvH4_3g22710
- FvH4_4g03440
- FvH4_2g23890
- FvH4_2g07470
- FvH4_4g09580
- FvH4_7g05950
- FvH4_6g35980
- FvH4_5g14620
- FvH4_6g17171
- FvH4_5g36230
- FvH4_5g22380
- FvH4_7g13140
- FvH4_6g50460
- FvH4_4g18630
- FvH4_4g06660
- FvH4_5g05060
- FvH4_1g20110
- FvH4_5g36252
- FvH4_1g10140
- FvH4_5g10181
- FvH4_4g34840
- FvH4_7g24750
- FvH4_2g16840
- FvH4_6g20630
- FvH4_1g20164
- FvH4_7g07160
- FvH4_1g05750
- FvH4_7g01050
- FvH4_3g34900
- FvH4_2g00300
- FvH4_3g39090
- FvH4_2g25940

Protein homeostasis > ubiquitin-proteasome system > ubiquitin-fold protein conjugation > ubiquitin conjugation (ubiquitylation) > ubiquitin-ligase E3 activities > RING-domain E3 ligase activities > RING-H2-class ligase activities > BTL-subclass ligase (8):
FvH4_5g18350, FvH4_3g36860, FvH4_2g38280, FvH4_7g22850, FvH4_6g09350, FvH4_3g45930, FvH4_6g13340, FvH4_2g38690

Protein homeostasis > ubiquitin-proteasome system > ubiquitin-fold protein conjugation > ubiquitin conjugation (ubiquitylation) > ubiquitin-ligase E3 activities > RING-domain E3 ligase activities > RING-H2-class ligase activities > CTL-subclass ligase (11):
- FvH4_1g00010
- FvH4_1g01850
- FvH4_2g05790
- FvH4_2g27450
- FvH4_2g34090
- FvH4_2g36760
- FvH4_3g19090
- FvH4_3g29040
- FvH4_5g16700
- FvH4_6g15650
- FvH4_7g00970

Protein homeostasis > ubiquitin-proteasome system > ubiquitin-fold protein conjugation > ubiquitin conjugation (ubiquitylation) > ubiquitin-ligase E3 activities > RING-domain E3 ligase activities > RING-H2-class ligase activities > ubiquitin protein ligase (BRIZ) (2):
FvH4_1g02780, FvH4_6g29040

Protein homeostasis > ubiquitin-proteasome system > ubiquitin-fold protein conjugation > ubiquitin conjugation (ubiquitylation) > ubiquitin-ligase E3 activities > RING-domain E3 ligase activities > RING-H2-class ligase activities > ubiquitin protein ligase (RIN) (1):
FvH4_7g27570

Protein homeostasis > ubiquitin-proteasome system > ubiquitin-fold protein conjugation > ubiquitin conjugation (ubiquitylation) > ubiquitin-ligase E3 activities > RING-domain E3 ligase activities > RING-H2-class ligase activities > ubiquitin protein ligase (RFI2) (1):
FvH4_6g06620

Protein homeostasis > ubiquitin-proteasome system > ubiquitin-fold protein conjugation > ubiquitin conjugation (ubiquitylation) > ubiquitin-ligase E3 activities > RING-domain E3 ligase activities > RING-H2-class ligase activities > ubiquitin protein ligase (RIE1) (7):
FvH4_2g30130 FvH4_3g08230 FvH4_3g42300 FvH4_4g33530 FvH4_5g01740 FvH4_6g30890 FvH4_7g13390

Protein homeostasis > ubiquitin-proteasome system > ubiquitin-fold protein conjugation > ubiquitin conjugation (ubiquitylation) > ubiquitin-ligase E3 activities > RING-domain E3 ligase activities > RING-H2-class ligase activities > ubiquitin protein ligase (BRH) (2):
- FvH4_5g02880
- FvH4_7g14900
